L-arginine degradation via AST pathway in Paraburkholderia atlantica

Class: Amino-acid degradation. Proteins placed by automatic annotation (unreviewed entries).

Sub-pathway: L-glutamate and succinate from L-arginine
Step 2 of 5: N-succinylarginine dihydrolase (EC 3.5.3.23). Genes: astB (HDG40_002445, A0A7W8PQI7)
  N(2)-succinyl-L-arginine + 2 H2O + 2 H(+) = N(2)-succinyl-L-ornithine + 2 NH4(+) + CO2 [RHEA:19533]
Step 4 of 5: succinylglutamate-semialdehyde dehydrogenase (EC 1.2.1.71). Genes: astD (HDG40_002444, A0A7W8V603)
  N-succinyl-L-glutamate 5-semialdehyde + NAD(+) + H2O = N-succinyl-L-glutamate + NADH + 2 H(+) [RHEA:10812]
Step 5 of 5: succinylglutamate desuccinylase (EC 3.5.1.96). Genes: astE (HDG40_002446, A0A7W8V5V6)
  N-succinyl-L-glutamate + H2O = L-glutamate + succinate [RHEA:15169]
